A KEGG organism pathway
Organism: Deinococcus soli (ex Cha et al. 2016) (Prokaryotes > Bacteria > Deinococcota > Deinococcus)
Projected from a reference pathway through KEGG orthologs, so not all of it need apply to this organism.
Only part of this genome's gene assignments is listed here.

[Genes]
SY84_00715: N-acetylmuramoyl-L-alanine amidase [K01448; EC 3.5.1.28]
SY84_09930: N-acetylmuramoyl-L-alanine amidase [K01448; EC 3.5.1.28]
SY84_12465: N-acetylmuramoyl-L-alanine amidase [K01448; EC 3.5.1.28]
SY84_00660: hypothetical protein [K04771; EC 3.4.21.107]
SY84_08760: hypothetical protein [K04771; EC 3.4.21.107]
SY84_09305: serine protease [K04771; EC 3.4.21.107]
SY84_10400: serine protease [K04771; EC 3.4.21.107]

The pathway described above: Cationic antimicrobial peptide (CAMP) resistance - Deinococcus soli (ex Cha et al. 2016)
KEGG pathway dch01503
Class: Human Diseases > Drug resistance: antimicrobial
